N(7)-methylguanine-tRNA biosynthesis in Xylophilus ampelinus

Class: tRNA modification. Proteins placed by automatic annotation (unreviewed entries).

Member: tRNA (guanine(46)-N(7))-methyltransferase (EC 2.1.1.33). Genes: trmB (DFQ15_1263, A0A318SDU7)
  guanosine(46) in tRNA + S-adenosyl-L-methionine = N(7)-methylguanosine(46) in tRNA + S-adenosyl-L-homocysteine [RHEA:42708]
